A KEGG organism pathway
Organism: Eumetopias jubatus (Steller sea lion) (Eukaryotes > Animals > Mammals > Carnivora)
Genes are placed on KEGG's reference pathway by orthology. The organism may not use every step.

## Reaction sequence 1
(1) D-Fructose 6-phosphate => D-Glucosamine 6-phosphate. L-Glutamine + D-Fructose 6-phosphate <=> L-Glutamate + D-Glucosamine 6-phosphate (R00768, EC 2.6.1.16). Catalysed by glutamine---fructose-6-phosphate transaminase (isomerizing): GFPT2 (114201219), GFPT1 (114218928).
(2) D-Glucosamine 6-phosphate => N-Acetyl-D-glucosamine 6-phosphate. Acetyl-CoA + D-Glucosamine 6-phosphate <=> CoA + N-Acetyl-D-glucosamine 6-phosphate (R02058, EC 2.3.1.4). Catalysed by glucosamine-phosphate N-acetyltransferase: GNPNAT1 (114208345).
(3) N-Acetyl-D-glucosamine 6-phosphate <=> N-Acetyl-alpha-D-glucosamine 1-phosphate (R08193, EC 5.4.2.3). Catalysed by phosphoacetylglucosamine mutase: PGM3 (114212975).
(4) N-Acetyl-alpha-D-glucosamine 1-phosphate => UDP-N-acetyl-alpha-D-glucosamine. UTP + N-Acetyl-alpha-D-glucosamine 1-phosphate <=> Diphosphate + UDP-N-acetyl-alpha-D-glucosamine (R00416, EC 2.7.7.23). Catalysed by UDP-N-acetylglucosamine/UDP-N-acetylgalactosamine diphosphorylase: UAP1L1 (114201779), UAP1 (114210489).

## Reaction sequence 2
(1) alpha-D-Glucose => alpha-D-Glucose 6-phosphate. ATP + alpha-D-Glucose <=> ADP + alpha-D-Glucose 6-phosphate (R01786, EC 2.7.1.1, 2.7.1.2). Catalysed by hexokinase: HK3 (114208634), HK1 (114214114), HKDC1 (114214160), HK2 (114218963); glucokinase: GCK (114202278).
(2) alpha-D-Glucose 6-phosphate <=> D-Glucose 1-phosphate. D-Glucose 1-phosphate <=> alpha-D-Glucose 6-phosphate (R00959, EC 5.4.2.2). Catalysed by phosphoglucomutase: PGM1 (114212096); phosphoglucomutase / phosphopentomutase: PGM2 (114197194).
(3) D-Glucose 1-phosphate <=> UDP-glucose. UTP + D-Glucose 1-phosphate <=> Diphosphate + UDP-glucose (R00289, EC 2.7.7.9). Catalysed by UTP--glucose-1-phosphate uridylyltransferase: UGP2 (114201290).

## Reaction sequence 3
(1) D-Mannose => D-Mannose 6-phosphate. ATP + D-Mannose <=> ADP + D-Mannose 6-phosphate (R01326, EC 2.7.1.1). Catalysed by hexokinase: HK3, HK1, HKDC1, HK2.
(2) D-Mannose 6-phosphate <=> D-Mannose 1-phosphate (R01818, EC 5.4.2.8). Catalysed by phosphomannomutase: PMM1 (114218361), PMM2 (114219844).
(3) D-Mannose 1-phosphate <=> GDP-mannose. GTP + D-Mannose 1-phosphate <=> Diphosphate + GDP-mannose (R00885, EC 2.7.7.13). Catalysed by mannose-1-phosphate guanylyltransferase: GMPPA (114200189), GMPPB (114224997).

## Reaction sequence 4
(1) alpha-D-Galactose => alpha-D-Galactose 1-phosphate. ATP + alpha-D-Galactose <=> ADP + alpha-D-Galactose 1-phosphate (R01092, EC 2.7.1.6). Catalysed by galactokinase: GALK1 (114216142).
(2) alpha-D-Galactose 1-phosphate <=> UDP-alpha-D-galactose. UDP-glucose + alpha-D-Galactose 1-phosphate <=> D-Glucose 1-phosphate + UDP-alpha-D-galactose (R00955, EC 2.7.7.12). Catalysed by UDPglucose--hexose-1-phosphate uridylyltransferase: GALT (114218134).

## Reaction sequence 5
(1) L-Fucose => L-Fucose 1-phosphate. ATP + L-Fucose <=> ADP + L-Fucose 1-phosphate (R03161, EC 2.7.1.52). Catalysed by fucokinase: FCSK (114200381).
(2) L-Fucose 1-phosphate <=> GDP-L-fucose. GTP + L-Fucose 1-phosphate <=> Diphosphate + GDP-L-fucose (R01951, EC 2.7.7.30). Catalysed by fucose-1-phosphate guanylyltransferase: FPGT (114208463).

## Reaction sequence 6 (genes listed for only part of it)
(1) UDP-glucose => UDP-glucuronate. UDP-glucose + H2O + 2 NAD+ <=> UDP-glucuronate + 2 NADH + 2 H+ (R00286, EC 1.1.1.22). Catalysed by UDPglucose 6-dehydrogenase: UGDH (114197818).
(2) UDP-glucuronate => UDP-D-xylose. UDP-glucuronate <=> UDP-D-xylose + CO2 (R01384, EC 4.1.1.35). Catalysed by UDP-glucuronate decarboxylase: UXS1 (114209853).
(3) UDP-D-xylose <=> UDP-L-arabinose. Reaction R01473. No gene is listed for this step.

## Further reactions
- N-Acetyl-alpha-D-galactosamine 1-phosphate <=> UDP-N-acetyl-D-galactosamine. UTP + N-Acetyl-alpha-D-galactosamine 1-phosphate <=> Diphosphate + UDP-N-acetyl-D-galactosamine (R10183, EC 2.7.7.83). Catalysed by UDP-N-acetylglucosamine/UDP-N-acetylgalactosamine diphosphorylase: UAP1L1, UAP1.
- N-Acetyl-D-glucosamine => N-Acetyl-D-glucosamine 6-phosphate. ATP + N-Acetyl-D-glucosamine <=> ADP + N-Acetyl-D-glucosamine 6-phosphate (R01201, EC 2.7.1.59). Catalysed by N-acetylglucosamine kinase: NAGK (114218974).
- D-Fructose 6-phosphate <=> D-Mannose 6-phosphate. D-Mannose 6-phosphate <=> D-Fructose 6-phosphate (R00772, EC 5.3.1.8). Catalysed by mannose-6-phosphate isomerase: MPI (114206373).
- UDP-glucose <=> UDP-alpha-D-galactose (R00291, EC 5.1.3.2). Catalysed by UDP-glucose 4-epimerase: GALE (114217133).
- D-Glucosamine 6-phosphate => D-Fructose 6-phosphate. D-Glucosamine 6-phosphate + H2O <=> D-Fructose 6-phosphate + Ammonia (R00765, EC 3.5.99.6). Catalysed by glucosamine-6-phosphate deaminase: GNPDA2 (114197566), GNPDA1 (114200663).
- Chitin => N-Acetyl-D-glucosamine. Chitin + H2O <=> N-Acetyl-D-glucosamine + Chitin (R01206, EC 3.2.1.14). Catalysed by chitinase: CHIA (114208102), CHIT1 (114221953).
- N-Acetyl-D-glucosamine <=> N-Acetyl-D-mannosamine (R01207, EC 5.1.3.8). Catalysed by N-acylglucosamine 2-epimerase: RENBP (114201604).
- N-Acetyl-D-mannosamine => N-Acetyl-D-mannosamine 6-phosphate. ATP + N-Acetyl-D-mannosamine <=> ADP + N-Acetyl-D-mannosamine 6-phosphate (R02705, EC 2.7.1.60). Catalysed by bifunctional UDP-N-acetylglucosamine 2-epimerase / N-acetylmannosamine kinase: GNE (114213520).
- N-Acetyl-D-glucosamine 6-phosphate => D-Glucosamine 6-phosphate. N-Acetyl-D-glucosamine 6-phosphate + H2O <=> D-Glucosamine 6-phosphate + Acetate (R02059, EC 3.5.1.25). Catalysed by N-acetylglucosamine-6-phosphate deacetylase: AMDHD2 (114215710).
- D-Glucosamine => D-Glucosamine 6-phosphate. ATP + D-Glucosamine <=> ADP + D-Glucosamine 6-phosphate (R01961, EC 2.7.1.1). Catalysed by hexokinase: HK3, HK1, HKDC1, HK2.
- Chitin => Chitobiose. Chitin + H2O <=> Chitobiose + Chitin (R02334, EC 3.2.1.14). Catalysed by chitinase: CHIA, CHIT1.
- Chitobiose => N-Acetyl-D-glucosamine. Chitobiose + H2O <=> 2 N-Acetyl-D-glucosamine (R00022, EC 3.2.1.52). Catalysed by hexosaminidase: HEXA (114206354), HEXB (114217593).
- alpha-D-Glucose 6-phosphate <=> beta-D-Fructose 6-phosphate (R02740, EC 5.3.1.9). Catalysed by glucose-6-phosphate isomerase: GPI (114224342).
- alpha-D-Glucose 6-phosphate <=> D-Fructose 6-phosphate (R13199, EC 5.3.1.9). Catalysed by glucose-6-phosphate isomerase: GPI.
- D-Fructose => D-Fructose 6-phosphate. ATP + D-Fructose <=> ADP + D-Fructose 6-phosphate (R00760, EC 2.7.1.1). Catalysed by hexokinase: HK3, HK1, HKDC1, HK2.
- N-Acetyl-D-galactosamine => N-Acetyl-alpha-D-galactosamine 1-phosphate. N-Acetyl-D-galactosamine + ATP <=> N-Acetyl-alpha-D-galactosamine 1-phosphate + ADP (R08967, EC 2.7.1.157). Catalysed by N-acetylgalactosamine kinase: GALK2 (114206421).

Name of this pathway: Amino sugar and nucleotide sugar metabolism - Eumetopias jubatus (Steller sea lion)
KEGG pathway eju00520
Class: Metabolism > Glycan biosynthesis and metabolism

## Modules complete in this genome
- UDP-Glc biosynthesis, Glc => UDP-Glc (M00549)
- UDP-Gal biosynthesis, Gal => UDP-Gal (M00554)
- UDP-GlcNAc biosynthesis, eukaryotes, Fru-6P => UDP-GlcNAc (M00892)
- UDP-GlcNAc biosynthesis, GlcNAc => UDP-GlcNAc (M01003)
- GDP-Man biosynthesis, Man => GDP-Man (M01015)
- GDP-L-Fuc biosynthesis, L-Fuc => GDP-L-Fuc (M01001)
- GDP-Man biosynthesis, Fru-6P => GDP-Man (M01000)
